Organism: Faucicola osloensis. Proteins placed by automatic annotation (unreviewed entries).

Sub-pathway: 5-phospho-alpha-D-ribose 1-diphosphate from D-ribose 5-phosphate (route I)
Step 1 of 1: ribose-phosphate diphosphokinase (EC 2.7.6.1). Genes: prs (NCTC10465_00206, A0A109WBQ5)
  D-ribose 5-phosphate + ATP = 5-phospho-alpha-D-ribose 1-diphosphate + AMP + H(+) [RHEA:15609]

Pathway: 5-phospho-alpha-D-ribose 1-diphosphate biosynthesis (metabolic intermediate biosynthesis) in Faucicola osloensis.
